Pathway: Tryptophan metabolism - Corynebacterium argentoratense
KEGG pathway caz00380
Organism: Corynebacterium argentoratense (Prokaryotes > Bacteria > Actinomycetota > Corynebacterium)
Genes are placed on KEGG's reference pathway by orthology. The organism may not use every step.
Class: Metabolism > Amino acid metabolism

Reactions
  3-Hydroxyanthranilate => Cinnavalininate. 2 3-Hydroxyanthranilate + 4 Oxygen <=> Cinnavalininate + 2 Superoxide + 2 Hydrogen peroxide + 2 H+ (R02670, EC 1.11.1.6). Catalysed by catalase: CARG_00535.
  2-Oxoadipate => Glutaryl-CoA. 2-Oxoadipate + CoA + NAD+ <=> Glutaryl-CoA + CO2 + NADH + H+ (R01933, EC 1.2.1.-). Catalysed by dihydrolipoyl dehydrogenase: CARG_00790.
  Glutaryl-CoA => Crotonoyl-CoA. Glutaryl-CoA + Electron-transferring flavoprotein <=> Crotonoyl-CoA + Reduced electron-transferring flavoprotein + CO2 (R02488, EC 1.3.8.6). Catalysed by glutaryl-CoA dehydrogenase: CARG_06490, CARG_08390.
  Crotonoyl-CoA => (S)-3-Hydroxybutanoyl-CoA. (S)-3-Hydroxybutanoyl-CoA <=> Crotonoyl-CoA + H2O (R03026, EC 4.2.1.17). Catalysed by enoyl-CoA hydratase: CARG_08380.
  Acetoacetyl-CoA => Acetyl-CoA. 2 Acetyl-CoA <=> CoA + Acetoacetyl-CoA (R00238, EC 2.3.1.9). Catalysed by acetyl-CoA C-acetyltransferase: CARG_08375.
